Organism: Alaudala cheleensis. Proteins placed by automatic annotation (unreviewed entries).

Member: L-serine-phosphatidylethanolamine phosphatidyltransferase (EC 2.7.8.29). Genes: Ptdss1_1 (ALACHE_R08928, A0A7L2BI83)
  a 1,2-diacyl-sn-glycero-3-phosphoethanolamine + L-serine = a 1,2-diacyl-sn-glycero-3-phospho-L-serine + ethanolamine [RHEA:27606]
  1-octadecanoyl-2-(4Z,7Z,10Z,13Z,16Z,19Z-docosahexaenoyl)-sn-glycero-3-phosphoethanolamine + L-serine = 1-octadecanoyl-2-(4Z,7Z,10Z,13Z,16Z,19Z-docosahexaenoyl)-sn-glycero-3-phosphoserine + ethanolamine [RHEA:41492]
  1-(1Z-octadecenyl)-2-(9Z-octadecenoyl)-sn-glycero-3-phosphoethanolamine + L-serine = 1-(1Z-octadecenyl)-2-(9Z-octadecenoyl)-sn-glycero-3-phospho-L-serine + ethanolamine [RHEA:41600]
  1-octadecanoyl-2-(5Z,8Z,11Z,14Z)-eicosatetraenoyl-sn-glycero-3-phosphoethanolamine + L-serine = 1-octadecanoyl-2-(5Z,8Z,11Z,14Z)-eicosatetraenoyl-sn-glycero-3-phosphoserine + ethanolamine [RHEA:41500]
  1-hexadecanoyl-2-(9Z-octadecenoyl)-sn-glycero-3-phosphoethanolamine + L-serine = 1-hexadecanoyl-2-(9Z-octadecenoyl)-sn-glycero-3-phospho-L-serine + ethanolamine [RHEA:41484]
  1-hexadecanoyl-2-(4Z,7Z,10Z,13Z,16Z,19Z-docosahexaenoyl)-sn-glycero-3-phosphoethanolamine + L-serine = 1-hexadecanoyl-2-(4Z,7Z,10Z,13Z,16Z,19Z-docosahexaenoyl)-sn-glycero-3-phosphoserine + ethanolamine [RHEA:41488]
  1-(1Z-octadecenyl)-2-(5Z,8Z,11Z,14Z- eicosatetraenoyl)-sn-glycero-3-phosphoethanolamine + L-serine = 1-(1Z-octadecenyl)-2-(5Z,8Z,11Z,14Z-eicosatetraenoyl)-sn-glycero-3-phospho-L-serine + ethanolamine [RHEA:41604]
  1-(1Z-octadecenyl)-2-(4Z,7Z,10Z,13Z,16Z,19Z-docosahexaenoyl)-sn-glycero-3-phosphoethanolamine + L-serine = 1-(1Z-octadecenyl)-2-(4Z,7Z,10Z,13Z,16Z,19Z-docosahexaenoyl)-sn-glycero-3-phospho-L-serine + ethanolamine [RHEA:41496]
  1-octadecanoyl-2-(9Z-octadecenoyl)-sn-glycero-3-phosphoethanolamine + L-serine = 1-octadecanoyl-2-(9Z-octadecenoyl)-sn-glycero-3-phospho-L-serine + ethanolamine [RHEA:40795]
Member: L-serine-phosphatidylethanolamine phosphatidyltransferase (EC 2.7.8.29). Genes: Ptdss1_0 (ALACHE_R09974, A0A7L2BG15)
  a 1,2-diacyl-sn-glycero-3-phosphoethanolamine + L-serine = a 1,2-diacyl-sn-glycero-3-phospho-L-serine + ethanolamine [RHEA:27606]
  a 1,2-diacyl-sn-glycero-3-phosphocholine + L-serine = a 1,2-diacyl-sn-glycero-3-phospho-L-serine + choline [RHEA:45088]

Pathway: phosphatidylserine biosynthesis (phospholipid metabolism) in Alaudala cheleensis.
